Nutrient uptake > phosphorus assimilation > phosphate homeostasis > E3 ubiquitin ligase (NLA)
Chenopodium quinoa, MapMan bin assignment (PLAZA 5.0)

Identifier: 25.3.3.2
Parent bin: Nutrient uptake > phosphorus assimilation > phosphate homeostasis

Genes assigned to this bin (5):
- AUR62030241
- LOC110682510 (probable E3 ubiquitin-protein ligase BAH1-like 1)
- LOC110685813 (probable E3 ubiquitin-protein ligase BAH1-like 1)
- LOC110727885 (probable E3 ubiquitin-protein ligase BAH1-like 1)
- LOC110739232 (probable E3 ubiquitin-protein ligase BAH1-like 1)
